FANhyb_rscf00007016.1.g00001.1 targets
Fragaria x ananassa, PlantRegMap

Method: promoter scan with the factor's binding motif, no further support

Genes with the motif in their promoter (939):
FANhyb_icon00001455_a.1.g00001.1 FANhyb_rscf00000680.1.g00007.1 FANhyb_icon00007289_a.1.g00001.1 FANhyb_rscf00001058.1.g00003.1 FANhyb_icon00004327_a.1.g00001.1 FANhyb_rscf00000277.1.g00006.1 FANhyb_rscf00000108.1.g00007.1 FANhyb_rscf00000558.1.g00006.1 FANhyb_rscf00007282.1.g00001.1 FANhyb_rscf00004380.1.g00001.1 FANhyb_rscf00000163.1.g00005.1 FANhyb_icon00001954_a.1.g00001.1 FANhyb_rscf00000003.1.g00052.1 FANhyb_rscf00003066.1.g00001.1 FANhyb_rscf00004479.1.g00001.1 FANhyb_icon00005842_a.1.g00001.1 FANhyb_rscf00000151.1.g00015.1 FANhyb_rscf00001272.1.g00002.1 FANhyb_icon00023069_a.1.g00001.1 FANhyb_rscf00000270.1.g00014.1 FANhyb_rscf00000078.1.g00009.1 FANhyb_icon00002520_a.1.g00001.1 FANhyb_icon00008951_a.1.g00001.1 FANhyb_rscf00000177.1.g00009.1 FANhyb_rscf00000161.1.g00008.1
FANhyb_icon00000148_a.1.g00001.1 FANhyb_rscf00000145.1.g00009.1 FANhyb_rscf00000726.1.g00001.1 FANhyb_rscf00000047.1.g00008.1 FANhyb_icon00048956_a.1.g00001.1 FANhyb_rscf00000078.1.g00010.1 FANhyb_rscf00000580.1.g00003.1 FANhyb_rscf00002449.1.g00001.1 FANhyb_rscf00000085.1.g00003.1 FANhyb_icon00027271_a.1.g00001.1 FANhyb_rscf00001228.1.g00005.1 FANhyb_rscf00000665.1.g00003.1 FANhyb_rscf00000612.1.g00005.1 FANhyb_rscf00001135.1.g00006.1 FANhyb_rscf00002091.1.g00001.1 FANhyb_rscf00006369.1.g00001.1 FANhyb_icon00004138_a.1.g00001.1 FANhyb_icon00008477_a.1.g00001.1 FANhyb_icon00000823_a.1.g00001.1 FANhyb_icon00012856_a.1.g00001.1 FANhyb_rscf00003420.1.g00002.1 FANhyb_rscf00000177.1.g00012.1 FANhyb_icon00008276_a.1.g00001.1 FANhyb_rscf00000126.1.g00004.1 FANhyb_rscf00000103.1.g00017.1
FANhyb_rscf00002229.1.g00001.1 FANhyb_icon00000442_a.1.g00002.1 FANhyb_rscf00000621.1.g00002.1 FANhyb_icon00022685_a.1.g00001.1 FANhyb_rscf00000207.1.g00005.1 FANhyb_icon20378203_s.1.g00001.1 FANhyb_rscf00000725.1.g00001.1 FANhyb_icon00020595_a.1.g00001.1 FANhyb_rscf00001768.1.g00002.1 FANhyb_icon00034230_a.1.g00001.1 FANhyb_rscf00000032.1.g00026.1 FANhyb_rscf00005641.1.g00001.1 FANhyb_rscf00000911.1.g00001.1 FANhyb_rscf00001036.1.g00001.1 FANhyb_rscf00001277.1.g00001.1 FANhyb_icon00002028_a.1.g00001.1 FANhyb_icon00000056_a.1.g00002.1 FANhyb_icon00005056_a.1.g00001.1 FANhyb_rscf00002177.1.g00001.1 FANhyb_rscf00000084.1.g00014.1 FANhyb_icon00009534_a.1.g00001.1 FANhyb_rscf00000243.1.g00003.1 FANhyb_icon00023092_a.1.g00001.1 FANhyb_rscf00005084.1.g00001.1 FANhyb_rscf00001114.1.g00003.1
FANhyb_rscf00000641.1.g00003.1 FANhyb_rscf00001865.1.g00003.1 FANhyb_rscf00004915.1.g00001.1 FANhyb_rscf00003132.1.g00001.1 FANhyb_icon00018916_a.1.g00001.1 FANhyb_rscf00000894.1.g00002.1 FANhyb_rscf00000212.1.g00016.1 FANhyb_icon00002050_a.1.g00001.1 FANhyb_rscf00006974.1.g00001.1 FANhyb_rscf00000941.1.g00002.1 FANhyb_rscf00000056.1.g00011.1 FANhyb_rscf00000191.1.g00015.1 FANhyb_icon19897537_s.1.g00001.1 FANhyb_icon00001837_a.1.g00001.1 FANhyb_rscf00000735.1.g00006.1 FANhyb_rscf00000122.1.g00014.1 FANhyb_rscf00001019.1.g00001.1 FANhyb_rscf00000341.1.g00006.1 FANhyb_icon00009897_a.1.g00001.1 FANhyb_rscf00000435.1.g00007.1 FANhyb_rscf00000482.1.g00004.1 FANhyb_rscf00000205.1.g00013.1 FANhyb_rscf00000081.1.g00014.1 FANhyb_icon00014574_a.1.g00001.1 FANhyb_rscf00000492.1.g00006.1
FANhyb_rscf00000176.1.g00009.1 FANhyb_rscf00000195.1.g00017.1 FANhyb_icon00001601_a.1.g00001.1 FANhyb_icon00042398_a.1.g00001.1 FANhyb_rscf00000955.1.g00004.1 FANhyb_iscf00246581_1_s.1.g00001.1 FANhyb_rscf00001106.1.g00001.1 FANhyb_icon00037862_a.1.g00001.1 FANhyb_icon00000940_a.1.g00001.1 FANhyb_rscf00000275.1.g00011.1 FANhyb_rscf00000642.1.g00005.1 FANhyb_icon19024335_o.1.g00001.1 FANhyb_rscf00000929.1.g00006.1 FANhyb_rscf00000278.1.g00008.1 FANhyb_rscf00000017.1.g00023.1 FANhyb_rscf00000079.1.g00022.1 FANhyb_rscf00002179.1.g00001.1 FANhyb_rscf00000191.1.g00001.1 FANhyb_rscf00000277.1.g00007.1 FANhyb_rscf00001213.1.g00007.1 FANhyb_rscf00000410.1.g00005.1 FANhyb_rscf00000173.1.g00001.1 FANhyb_rscf00002731.1.g00001.1 FANhyb_icon00001683_a.1.g00001.1 FANhyb_rscf00000227.1.g00007.1
FANhyb_icon00003532_a.1.g00001.1 FANhyb_icon00001749_a.1.g00001.1 FANhyb_icon00034687_a.1.g00001.1 FANhyb_icon20057763_s.1.g00001.1 FANhyb_rscf00000303.1.g00012.1 FANhyb_rscf00000947.1.g00008.1 FANhyb_rscf00002432.1.g00001.1 FANhyb_rscf00000025.1.g00001.1 FANhyb_icon00025545_a.1.g00001.1 FANhyb_rscf00000874.1.g00004.1 FANhyb_rscf00001742.1.g00001.1 FANhyb_rscf00000750.1.g00004.1 FANhyb_rscf00000659.1.g00004.1 FANhyb_rscf00004433.1.g00001.1 FANhyb_rscf00005422.1.g00001.1 FANhyb_rscf00003215.1.g00001.1 FANhyb_rscf00000434.1.g00005.1 FANhyb_rscf00000339.1.g00005.1 FANhyb_rscf00000015.1.g00026.1 FANhyb_icon00054616_a.1.g00001.1 FANhyb_rscf00000569.1.g00004.1 FANhyb_rscf00004706.1.g00002.1 FANhyb_rscf00000405.1.g00005.1 FANhyb_rscf00000773.1.g00006.1 FANhyb_rscf00000467.1.g00007.1
FANhyb_icon00015289_a.1.g00001.1 FANhyb_rscf00000027.1.g00037.1 FANhyb_rscf00001609.1.g00002.1 FANhyb_rscf00003975.1.g00001.1 FANhyb_icon00001870_a.1.g00001.1 FANhyb_icon19945979_s.1.g00001.1 FANhyb_rscf00006465.1.g00001.1 FANhyb_rscf00005064.1.g00001.1 FANhyb_icon00000969_a.1.g00001.1 FANhyb_rscf00000026.1.g00032.1 FANhyb_rscf00000315.1.g00009.1 FANhyb_rscf00001621.1.g00002.1 FANhyb_rscf00000217.1.g00004.1 FANhyb_rscf00000798.1.g00005.1 FANhyb_rscf00000187.1.g00020.1 FANhyb_rscf00002640.1.g00002.1 FANhyb_icon00047614_a.1.g00001.1 FANhyb_rscf00000309.1.g00001.1 FANhyb_rscf00003047.1.g00001.1 FANhyb_rscf00000383.1.g00011.1 FANhyb_rscf00000496.1.g00006.1 FANhyb_rscf00000386.1.g00001.1 FANhyb_icon00001335_a.1.g00001.1 FANhyb_rscf00000260.1.g00004.1 FANhyb_rscf00003213.1.g00001.1
FANhyb_rscf00000119.1.g00013.1 FANhyb_rscf00002735.1.g00001.1 FANhyb_icon00013807_a.1.g00001.1 FANhyb_rscf00000526.1.g00004.1 FANhyb_icon00030557_a.1.g00001.1 FANhyb_icon00000194_a.1.g00001.1 FANhyb_rscf00000399.1.g00001.1 FANhyb_rscf00000018.1.g00003.1 FANhyb_rscf00000344.1.g00002.1 FANhyb_rscf00000323.1.g00007.1 FANhyb_icon00010624_a.1.g00001.1 FANhyb_rscf00000031.1.g00026.1 FANhyb_rscf00002496.1.g00003.1 FANhyb_rscf00000154.1.g00021.1 FANhyb_rscf00000775.1.g00005.1 FANhyb_icon00007338_a.1.g00001.1 FANhyb_icon00010059_a.1.g00001.1 FANhyb_rscf00000092.1.g00013.1 FANhyb_rscf00000331.1.g00004.1 FANhyb_rscf00001181.1.g00003.1 FANhyb_icon00005017_a.1.g00001.1 FANhyb_rscf00000340.1.g00008.1 FANhyb_rscf00001486.1.g00001.1 FANhyb_rscf00005370.1.g00001.1 FANhyb_rscf00000320.1.g00011.1
FANhyb_rscf00001142.1.g00005.1 FANhyb_rscf00000172.1.g00016.1 FANhyb_rscf00002021.1.g00002.1 FANhyb_rscf00005536.1.g00001.1 FANhyb_rscf00000053.1.g00007.1 FANhyb_rscf00000029.1.g00009.1 FANhyb_icon00045702_a.1.g00001.1 FANhyb_rscf00000654.1.g00005.1 FANhyb_icon00032185_a.1.g00001.1 FANhyb_rscf00003205.1.g00001.1 FANhyb_rscf00001564.1.g00001.1 FANhyb_iscf00376284_s.1.g00001.1 FANhyb_rscf00000014.1.g00025.1 FANhyb_rscf00002441.1.g00001.1 FANhyb_rscf00001049.1.g00003.1 FANhyb_rscf00000012.1.g00011.1 FANhyb_rscf00006102.1.g00001.1 FANhyb_rscf00004689.1.g00002.1 FANhyb_rscf00000795.1.g00007.1 FANhyb_rscf00000503.1.g00002.1 FANhyb_rscf00000101.1.g00015.1 FANhyb_icon00014346_a.1.g00001.1 FANhyb_icon00010481_a.1.g00001.1 FANhyb_rscf00000621.1.g00004.1 FANhyb_icon00007171_a.1.g00001.1
FANhyb_rscf00005761.1.g00002.1 FANhyb_rscf00000447.1.g00001.1 FANhyb_rscf00000315.1.g00006.1 FANhyb_icon00028247_a.1.g00001.1 FANhyb_rscf00000014.1.g00001.1 FANhyb_rscf00000598.1.g00006.1 FANhyb_rscf00000918.1.g00006.1 FANhyb_rscf00001881.1.g00002.1 FANhyb_icon00008725_a.1.g00001.1 FANhyb_rscf00000032.1.g00009.1 FANhyb_rscf00000147.1.g00006.1 FANhyb_rscf00001708.1.g00001.1 FANhyb_icon00010676_a.1.g00001.1 FANhyb_icon00006188_a.1.g00001.1 FANhyb_rscf00001238.1.g00003.1 FANhyb_rscf00000008.1.g00038.1 FANhyb_rscf00000038.1.g00005.1 FANhyb_rscf00000656.1.g00003.1 FANhyb_rscf00003990.1.g00001.1 FANhyb_rscf00004906.1.g00001.1 FANhyb_rscf00000023.1.g00016.1 FANhyb_rscf00000199.1.g00006.1 FANhyb_rscf00000649.1.g00003.1 FANhyb_rscf00000818.1.g00003.1 FANhyb_rscf00000199.1.g00012.1
FANhyb_rscf00000756.1.g00002.1 FANhyb_rscf00002598.1.g00001.1 FANhyb_rscf00001925.1.g00001.1 FANhyb_rscf00000063.1.g00007.1 FANhyb_rscf00000291.1.g00010.1 FANhyb_icon00015245_a.1.g00001.1 FANhyb_rscf00000284.1.g00005.1 FANhyb_rscf00000225.1.g00003.1 FANhyb_rscf00000189.1.g00003.1 FANhyb_rscf00000027.1.g00032.1 FANhyb_rscf00000252.1.g00011.1 FANhyb_rscf00000718.1.g00004.1 FANhyb_rscf00000008.1.g00044.1 FANhyb_rscf00001836.1.g00002.1 FANhyb_rscf00000276.1.g00005.1 FANhyb_rscf00002536.1.g00001.1 FANhyb_icon00006054_a.1.g00001.1 FANhyb_icon00024017_a.1.g00001.1 FANhyb_rscf00000891.1.g00004.1 FANhyb_rscf00000655.1.g00005.1 FANhyb_icon00011903_a.1.g00001.1 FANhyb_rscf00000659.1.g00002.1 FANhyb_icon00015940_a.1.g00001.1 FANhyb_rscf00000012.1.g00030.1 FANhyb_rscf00000338.1.g00008.1
FANhyb_icon00008152_a.1.g00001.1 FANhyb_rscf00001167.1.g00002.1 FANhyb_icon00006792_a.1.g00001.1 FANhyb_rscf00000588.1.g00002.1 FANhyb_rscf00003097.1.g00002.1 FANhyb_rscf00002014.1.g00001.1 FANhyb_rscf00000791.1.g00001.1 FANhyb_icon00047897_a.1.g00001.1 FANhyb_icon00005653_a.1.g00001.1 FANhyb_icon00024610_a.1.g00001.1 FANhyb_rscf00001526.1.g00001.1 FANhyb_rscf00000372.1.g00004.1 FANhyb_icon00007100_a.1.g00001.1 FANhyb_rscf00005701.1.g00001.1 FANhyb_rscf00005813.1.g00001.1 FANhyb_icon19452017_s.1.g00002.1 FANhyb_rscf00000630.1.g00002.1 FANhyb_icon00006083_a.1.g00001.1 FANhyb_rscf00000731.1.g00004.1 FANhyb_rscf00003768.1.g00001.1 FANhyb_iscf00356978_s.1.g00001.1 FANhyb_rscf00002610.1.g00001.1 FANhyb_rscf00003724.1.g00001.1 FANhyb_rscf00001318.1.g00003.1 FANhyb_rscf00000818.1.g00004.1
FANhyb_iscf00064253_s.1.g00001.1 FANhyb_rscf00000771.1.g00001.1 FANhyb_rscf00000236.1.g00011.1 FANhyb_rscf00000171.1.g00011.1 FANhyb_rscf00001584.1.g00003.1 FANhyb_rscf00003237.1.g00001.1 FANhyb_icon00002640_a.1.g00001.1 FANhyb_icon00008721_a.1.g00001.1 FANhyb_icon00039813_a.1.g00001.1 FANhyb_icon00000805_a.1.g00001.1 FANhyb_rscf00000016.1.g00022.1 FANhyb_rscf00000088.1.g00002.1 FANhyb_rscf00003906.1.g00001.1 FANhyb_rscf00000193.1.g00014.1 FANhyb_rscf00003784.1.g00002.1 FANhyb_icon00001908_a.1.g00001.1 FANhyb_icon00002062_a.1.g00001.1 FANhyb_rscf00000995.1.g00004.1 FANhyb_icon00001228_a.1.g00001.1 FANhyb_rscf00000025.1.g00011.1 FANhyb_icon00030692_a.1.g00001.1 FANhyb_rscf00003288.1.g00001.1 FANhyb_rscf00000386.1.g00004.1 FANhyb_rscf00000433.1.g00008.1 FANhyb_rscf00000447.1.g00007.1
FANhyb_icon00002259_a.1.g00001.1 FANhyb_icon00000989_a.1.g00001.1 FANhyb_rscf00000302.1.g00003.1 FANhyb_rscf00002023.1.g00003.1 FANhyb_rscf00003945.1.g00001.1 FANhyb_icon00040964_a.1.g00001.1 FANhyb_rscf00000550.1.g00004.1 FANhyb_rscf00001527.1.g00005.1 FANhyb_rscf00000442.1.g00008.1 FANhyb_rscf00000024.1.g00029.1 FANhyb_rscf00000275.1.g00008.1 FANhyb_rscf00000043.1.g00010.1 FANhyb_rscf00000429.1.g00003.1 FANhyb_rscf00005688.1.g00001.1 FANhyb_rscf00000578.1.g00004.1 FANhyb_rscf00000801.1.g00001.1 FANhyb_icon00001240_a.1.g00001.1 FANhyb_rscf00000305.1.g00005.1 FANhyb_rscf00003029.1.g00001.1 FANhyb_rscf00000169.1.g00002.1 FANhyb_rscf00000002.1.g00005.1 FANhyb_rscf00001215.1.g00001.1 FANhyb_rscf00000455.1.g00005.1 FANhyb_rscf00002719.1.g00001.1 FANhyb_rscf00000222.1.g00011.1
FANhyb_rscf00004529.1.g00001.1 FANhyb_icon00008195_a.1.g00001.1 FANhyb_icon00001973_a.1.g00001.1 FANhyb_rscf00006614.1.g00001.1 FANhyb_icon18111579_s.1.g00001.1 FANhyb_rscf00000144.1.g00014.1 FANhyb_rscf00000035.1.g00002.1 FANhyb_icon00022422_a.1.g00001.1 FANhyb_icon00021140_a.1.g00001.1 FANhyb_rscf00000772.1.g00006.1 FANhyb_rscf00000388.1.g00004.1 FANhyb_rscf00000998.1.g00005.1 FANhyb_rscf00000006.1.g00024.1 FANhyb_rscf00003048.1.g00001.1 FANhyb_rscf00001011.1.g00004.1 FANhyb_icon00006573_a.1.g00001.1 FANhyb_rscf00000283.1.g00005.1 FANhyb_rscf00000947.1.g00005.1 FANhyb_rscf00002531.1.g00001.1 FANhyb_rscf00000452.1.g00003.1 FANhyb_rscf00000336.1.g00007.1 FANhyb_rscf00000138.1.g00009.1 FANhyb_rscf00001736.1.g00004.1 FANhyb_rscf00000978.1.g00003.1 FANhyb_icon00002316_a.1.g00001.1
FANhyb_rscf00000242.1.g00003.1 FANhyb_rscf00001099.1.g00002.1 FANhyb_rscf00000342.1.g00010.1 FANhyb_rscf00000560.1.g00005.1 FANhyb_rscf00000053.1.g00009.1 FANhyb_icon00008053_a.1.g00001.1 FANhyb_rscf00000031.1.g00011.1 FANhyb_rscf00000936.1.g00005.1 FANhyb_icon00006713_a.1.g00001.1 FANhyb_icon20017629_s.1.g00001.1 FANhyb_rscf00006237.1.g00001.1 FANhyb_rscf00003183.1.g00002.1 FANhyb_rscf00000152.1.g00011.1 FANhyb_rscf00000228.1.g00001.1 FANhyb_rscf00000003.1.g00045.1 FANhyb_rscf00000456.1.g00014.1 FANhyb_rscf00001250.1.g00003.1 FANhyb_rscf00003053.1.g00001.1 FANhyb_rscf00000925.1.g00005.1 FANhyb_rscf00000162.1.g00003.1 FANhyb_icon00001703_a.1.g00001.1 FANhyb_rscf00001530.1.g00002.1 FANhyb_icon00002461_a.1.g00001.1 FANhyb_icon00004193_a.1.g00001.1 FANhyb_rscf00000043.1.g00002.1
FANhyb_rscf00004629.1.g00001.1 FANhyb_rscf00002471.1.g00001.1 FANhyb_rscf00000461.1.g00003.1 FANhyb_rscf00000299.1.g00002.1 FANhyb_icon00002465_a.1.g00001.1 FANhyb_rscf00006522.1.g00001.1 FANhyb_rscf00001335.1.g00003.1 FANhyb_rscf00000040.1.g00021.1 FANhyb_icon00003347_a.1.g00001.1 FANhyb_rscf00000252.1.g00012.1 FANhyb_icon00004416_a.1.g00001.1 FANhyb_icon16972584_s.1.g00001.1 FANhyb_rscf00000109.1.g00018.1 FANhyb_rscf00000215.1.g00014.1 FANhyb_icon00004139_a.1.g00001.1 FANhyb_rscf00002267.1.g00001.1 FANhyb_rscf00000093.1.g00011.1 FANhyb_rscf00000803.1.g00003.1 FANhyb_rscf00006426.1.g00002.1 FANhyb_icon00043222_a.1.g00001.1 FANhyb_rscf00000048.1.g00014.1 FANhyb_rscf00000410.1.g00002.1 FANhyb_icon00004559_a.1.g00001.1 FANhyb_icon00022873_a.1.g00001.1 FANhyb_icon00005307_a.1.g00001.1
FANhyb_rscf00000367.1.g00002.1 FANhyb_rscf00000539.1.g00004.1 FANhyb_rscf00000410.1.g00003.1 FANhyb_icon00010252_a.1.g00001.1 FANhyb_rscf00000002.1.g00044.1 FANhyb_rscf00002269.1.g00001.1 FANhyb_rscf00006553.1.g00001.1 FANhyb_icon00008580_a.1.g00001.1 FANhyb_icon15450203_o.1.g00001.1 FANhyb_rscf00002083.1.g00001.1 FANhyb_icon19650567_s.1.g00001.1 FANhyb_rscf00000442.1.g00002.1 FANhyb_rscf00000095.1.g00021.1 FANhyb_rscf00002934.1.g00003.1 FANhyb_icon00005243_a.1.g00001.1 FANhyb_icon00010873_a.1.g00001.1 FANhyb_rscf00001247.1.g00002.1 FANhyb_rscf00000365.1.g00004.1 FANhyb_rscf00001605.1.g00003.1 FANhyb_rscf00000532.1.g00004.1 FANhyb_rscf00000060.1.g00003.1 FANhyb_rscf00003767.1.g00001.1 FANhyb_icon00004085_a.1.g00001.1 FANhyb_iscf00007882_s.1.g00001.1 FANhyb_rscf00000007.1.g00016.1
FANhyb_rscf00000033.1.g00018.1 FANhyb_rscf00000494.1.g00002.1 FANhyb_rscf00000087.1.g00009.1 FANhyb_rscf00000122.1.g00010.1 FANhyb_rscf00003546.1.g00001.1 FANhyb_rscf00000738.1.g00001.1 FANhyb_rscf00007353.1.g00001.1 FANhyb_rscf00000086.1.g00012.1 FANhyb_rscf00000670.1.g00003.1 FANhyb_rscf00001120.1.g00003.1 FANhyb_rscf00000169.1.g00005.1 FANhyb_rscf00000066.1.g00017.1 FANhyb_icon00001865_a.1.g00001.1 FANhyb_rscf00000726.1.g00005.1 FANhyb_rscf00000004.1.g00037.1 FANhyb_rscf00004970.1.g00001.1 FANhyb_rscf00000026.1.g00001.1 FANhyb_rscf00000733.1.g00002.1 FANhyb_icon00013032_a.1.g00001.1 FANhyb_rscf00000158.1.g00008.1 FANhyb_icon00000963_a.1.g00001.1 FANhyb_icon00004470_a.1.g00001.1 FANhyb_rscf00000364.1.g00008.1 FANhyb_icon00000100_a.1.g00001.1 FANhyb_rscf00003551.1.g00002.1
FANhyb_icon00000456_a.1.g00001.1 FANhyb_rscf00002657.1.g00001.1 FANhyb_rscf00005007.1.g00001.1 FANhyb_rscf00002721.1.g00002.1 FANhyb_icon00004192_a.1.g00001.1 FANhyb_rscf00000124.1.g00002.1 FANhyb_rscf00001014.1.g00003.1 FANhyb_rscf00002123.1.g00003.1 FANhyb_rscf00000369.1.g00004.1 FANhyb_rscf00001694.1.g00001.1 FANhyb_icon00002946_a.1.g00001.1 FANhyb_icon00004771_a.1.g00001.1 FANhyb_icon00009360_a.1.g00001.1 FANhyb_icon00011362_a.1.g00001.1 FANhyb_rscf00001050.1.g00004.1 FANhyb_rscf00000146.1.g00004.1 FANhyb_rscf00001514.1.g00002.1 FANhyb_rscf00001822.1.g00001.1 FANhyb_rscf00000010.1.g00019.1 FANhyb_icon19868149_s.1.g00001.1 FANhyb_rscf00000336.1.g00012.1 FANhyb_icon00017877_a.1.g00001.1 FANhyb_rscf00000229.1.g00003.1 FANhyb_icon00005428_a.1.g00001.1 FANhyb_icon00006739_a.1.g00001.1
FANhyb_icon00003075_a.1.g00001.1 FANhyb_rscf00000440.1.g00004.1 FANhyb_icon00000331_a.1.g00001.1 FANhyb_rscf00000033.1.g00023.1 FANhyb_rscf00000810.1.g00003.1 FANhyb_rscf00001525.1.g00003.1 FANhyb_icon00024172_a.1.g00001.1 FANhyb_rscf00001490.1.g00004.1 FANhyb_rscf00000324.1.g00007.1 FANhyb_rscf00006448.1.g00003.1 FANhyb_rscf00000021.1.g00023.1 FANhyb_rscf00000242.1.g00004.1 FANhyb_rscf00000113.1.g00007.1 FANhyb_icon00013514_a.1.g00001.1 FANhyb_rscf00000069.1.g00021.1 FANhyb_icon00033851_a.1.g00001.1 FANhyb_rscf00000892.1.g00006.1 FANhyb_rscf00000231.1.g00008.1 FANhyb_rscf00003493.1.g00001.1 FANhyb_rscf00000421.1.g00006.1 FANhyb_rscf00003720.1.g00001.1 FANhyb_rscf00005358.1.g00001.1 FANhyb_rscf00003183.1.g00001.1 FANhyb_icon00018669_a.1.g00001.1 FANhyb_icon00003072_a.1.g00001.1
FANhyb_icon00016429_a.1.g00001.1 FANhyb_rscf00000895.1.g00003.1 FANhyb_rscf00000159.1.g00006.1 FANhyb_rscf00003297.1.g00001.1 FANhyb_icon00045403_a.1.g00001.1 FANhyb_icon00006103_a.1.g00001.1 FANhyb_rscf00000152.1.g00005.1 FANhyb_rscf00000010.1.g00040.1 FANhyb_rscf00001064.1.g00008.1 FANhyb_rscf00004837.1.g00001.1 FANhyb_icon00002757_a.1.g00001.1 FANhyb_rscf00001224.1.g00001.1 FANhyb_rscf00000585.1.g00007.1 FANhyb_rscf00000881.1.g00005.1 FANhyb_rscf00001727.1.g00002.1 FANhyb_rscf00000353.1.g00008.1 FANhyb_rscf00001092.1.g00003.1 FANhyb_rscf00001448.1.g00003.1 FANhyb_rscf00000361.1.g00006.1 FANhyb_rscf00000915.1.g00001.1 FANhyb_icon00003345_a.1.g00001.1 FANhyb_rscf00000410.1.g00008.1 FANhyb_rscf00000469.1.g00013.1 FANhyb_rscf00001181.1.g00004.1 FANhyb_rscf00000339.1.g00006.1
FANhyb_rscf00003906.1.g00002.1 FANhyb_rscf00000964.1.g00002.1 FANhyb_rscf00000071.1.g00005.1 FANhyb_rscf00004060.1.g00001.1 FANhyb_rscf00001897.1.g00002.1 FANhyb_rscf00000886.1.g00001.1 FANhyb_rscf00000494.1.g00006.1 FANhyb_rscf00002511.1.g00002.1 FANhyb_icon00001782_a.1.g00001.1 FANhyb_rscf00001690.1.g00003.1 FANhyb_rscf00000217.1.g00003.1 FANhyb_rscf00007182.1.g00001.1 FANhyb_rscf00002251.1.g00001.1 FANhyb_rscf00002289.1.g00002.1 FANhyb_rscf00000055.1.g00003.1 FANhyb_rscf00000064.1.g00024.1 FANhyb_rscf00000150.1.g00003.1 FANhyb_rscf00001301.1.g00004.1 FANhyb_icon00017355_a.1.g00001.1 FANhyb_rscf00001799.1.g00001.1 FANhyb_rscf00000631.1.g00007.1 FANhyb_rscf00001034.1.g00003.1 FANhyb_icon00043379_a.1.g00001.1 FANhyb_rscf00000084.1.g00007.1 FANhyb_icon00002492_a.1.g00001.1
FANhyb_rscf00000660.1.g00001.1 FANhyb_icon00001585_a.1.g00001.1 FANhyb_icon00027215_a.1.g00001.1 FANhyb_rscf00000036.1.g00008.1 FANhyb_rscf00000746.1.g00002.1 FANhyb_rscf00001040.1.g00002.1 FANhyb_rscf00004008.1.g00001.1 FANhyb_rscf00004562.1.g00001.1 FANhyb_rscf00000452.1.g00004.1 FANhyb_rscf00000733.1.g00005.1 FANhyb_icon00005669_a.1.g00001.1 FANhyb_icon19887387_s.1.g00001.1 FANhyb_rscf00000378.1.g00007.1 FANhyb_rscf00000236.1.g00010.1 FANhyb_icon00011458_a.1.g00001.1 FANhyb_rscf00000036.1.g00018.1 FANhyb_rscf00000275.1.g00002.1 FANhyb_icon00001842_a.1.g00001.1 FANhyb_icon00001662_a.1.g00001.1 FANhyb_rscf00007528.1.g00001.1 FANhyb_icon00001759_a.1.g00001.1 FANhyb_icon00043095_a.1.g00001.1 FANhyb_rscf00000004.1.g00019.1 FANhyb_icon19720533_s.1.g00001.1 FANhyb_rscf00000564.1.g00002.1
FANhyb_rscf00000010.1.g00003.1 FANhyb_rscf00000426.1.g00006.1 FANhyb_rscf00000009.1.g00017.1 FANhyb_icon00004999_a.1.g00001.1 FANhyb_rscf00000756.1.g00003.1 FANhyb_rscf00000454.1.g00007.1 FANhyb_rscf00006658.1.g00001.1 FANhyb_rscf00000878.1.g00001.1 FANhyb_rscf00006231.1.g00001.1 FANhyb_rscf00000292.1.g00011.1 FANhyb_icon20009179_s.1.g00001.1 FANhyb_icon00010125_a.1.g00001.1 FANhyb_icon00033750_a.1.g00001.1 FANhyb_rscf00000014.1.g00008.1 FANhyb_icon00008273_a.1.g00001.1 FANhyb_icon00000198_a.1.g00002.1 FANhyb_rscf00000206.1.g00015.1 FANhyb_rscf00005989.1.g00001.1 FANhyb_rscf00002981.1.g00002.1 FANhyb_rscf00000592.1.g00004.1 FANhyb_rscf00003477.1.g00001.1 FANhyb_icon20717230_s.1.g00001.1 FANhyb_rscf00000027.1.g00005.1 FANhyb_rscf00000014.1.g00014.1 FANhyb_icon00019032_a.1.g00001.1
FANhyb_rscf00000708.1.g00001.1 FANhyb_rscf00004481.1.g00001.1 FANhyb_rscf00001293.1.g00002.1 FANhyb_rscf00001234.1.g00004.1 FANhyb_rscf00001066.1.g00001.1 FANhyb_icon00005380_a.1.g00001.1 FANhyb_rscf00001175.1.g00003.1 FANhyb_rscf00000012.1.g00019.1 FANhyb_icon00000409_a.1.g00001.1 FANhyb_rscf00000403.1.g00004.1 FANhyb_icon00013806_a.1.g00001.1 FANhyb_rscf00001090.1.g00001.1 FANhyb_icon00005297_a.1.g00001.1 FANhyb_icon00005847_a.1.g00001.1 FANhyb_rscf00000680.1.g00002.1 FANhyb_rscf00000850.1.g00003.1 FANhyb_rscf00000300.1.g00015.1 FANhyb_rscf00000788.1.g00008.1 FANhyb_rscf00002691.1.g00001.1 FANhyb_rscf00005746.1.g00001.1 FANhyb_rscf00000296.1.g00003.1 FANhyb_rscf00000502.1.g00004.1 FANhyb_rscf00000609.1.g00004.1 FANhyb_rscf00001424.1.g00002.1 FANhyb_rscf00001212.1.g00004.1
FANhyb_rscf00004894.1.g00001.1 FANhyb_rscf00000469.1.g00008.1 FANhyb_rscf00002715.1.g00001.1 FANhyb_rscf00000250.1.g00011.1 FANhyb_rscf00000060.1.g00002.1 FANhyb_rscf00003541.1.g00001.1 FANhyb_icon00001785_a.1.g00001.1 FANhyb_rscf00000346.1.g00012.1 FANhyb_icon18070569_o.1.g00001.1 FANhyb_rscf00000894.1.g00001.1 FANhyb_icon00001627_a.1.g00001.1 FANhyb_icon13350301_o.1.g00001.1 FANhyb_rscf00000947.1.g00004.1 FANhyb_rscf00000447.1.g00006.1 FANhyb_rscf00000805.1.g00004.1 FANhyb_rscf00000016.1.g00024.1 FANhyb_icon20508587_s.1.g00001.1 FANhyb_icon16765001_o.1.g00001.1 FANhyb_rscf00000008.1.g00039.1 FANhyb_rscf00000426.1.g00001.1 FANhyb_rscf00000406.1.g00005.1 FANhyb_icon00002896_a.1.g00001.1 FANhyb_icon00029942_a.1.g00001.1 FANhyb_rscf00000403.1.g00001.1 FANhyb_rscf00000074.1.g00011.1
FANhyb_rscf00000557.1.g00005.1 FANhyb_icon00003565_a.1.g00001.1 FANhyb_rscf00001160.1.g00001.1 FANhyb_icon00058692_a.1.g00001.1 FANhyb_rscf00001211.1.g00004.1 FANhyb_rscf00000151.1.g00016.1 FANhyb_rscf00000022.1.g00011.1 FANhyb_icon00026189_a.1.g00001.1 FANhyb_rscf00000018.1.g00017.1 FANhyb_icon00011390_a.1.g00001.1 FANhyb_rscf00000384.1.g00007.1 FANhyb_icon00001237_a.1.g00001.1 FANhyb_rscf00000329.1.g00014.1 FANhyb_rscf00001881.1.g00001.1 FANhyb_rscf00006078.1.g00001.1 FANhyb_rscf00002830.1.g00001.1 FANhyb_rscf00000705.1.g00007.1 FANhyb_rscf00000269.1.g00013.1 FANhyb_rscf00001890.1.g00002.1 FANhyb_rscf00000430.1.g00004.1 FANhyb_rscf00003408.1.g00001.1 FANhyb_rscf00000478.1.g00005.1 FANhyb_rscf00000174.1.g00006.1 FANhyb_rscf00000999.1.g00006.1 FANhyb_rscf00000174.1.g00011.1
FANhyb_icon00064669_a.1.g00001.1 FANhyb_icon00023003_a.1.g00001.1 FANhyb_icon00012203_a.1.g00001.1 FANhyb_icon00007442_a.1.g00001.1 FANhyb_icon00032526_a.1.g00001.1 FANhyb_rscf00006000.1.g00002.1 FANhyb_icon00005025_a.1.g00001.1 FANhyb_rscf00001955.1.g00003.1 FANhyb_rscf00000002.1.g00027.1 FANhyb_rscf00002524.1.g00002.1 FANhyb_rscf00000631.1.g00001.1 FANhyb_rscf00000937.1.g00003.1 FANhyb_rscf00000731.1.g00005.1 FANhyb_rscf00005195.1.g00001.1 FANhyb_rscf00000192.1.g00008.1 FANhyb_rscf00000131.1.g00010.1 FANhyb_icon00031819_a.1.g00001.1 FANhyb_icon00003065_a.1.g00001.1 FANhyb_rscf00000437.1.g00007.1 FANhyb_icon00007394_a.1.g00001.1 FANhyb_rscf00007256.1.g00001.1 FANhyb_rscf00000192.1.g00009.1 FANhyb_icon00033613_a.1.g00001.1 FANhyb_rscf00001283.1.g00002.1 FANhyb_rscf00000184.1.g00010.1
FANhyb_rscf00004451.1.g00002.1 FANhyb_rscf00000002.1.g00004.1 FANhyb_rscf00000052.1.g00010.1 FANhyb_icon00003870_a.1.g00001.1 FANhyb_icon00019981_a.1.g00001.1 FANhyb_rscf00000448.1.g00004.1 FANhyb_rscf00004368.1.g00001.1 FANhyb_rscf00001188.1.g00001.1 FANhyb_rscf00000933.1.g00005.1 FANhyb_icon00039176_a.1.g00001.1 FANhyb_icon20184719_s.1.g00001.1 FANhyb_rscf00000601.1.g00001.1 FANhyb_rscf00000003.1.g00034.1 FANhyb_rscf00000017.1.g00002.1 FANhyb_rscf00000071.1.g00014.1 FANhyb_rscf00000321.1.g00003.1 FANhyb_rscf00000408.1.g00007.1 FANhyb_rscf00000023.1.g00026.1 FANhyb_rscf00000556.1.g00009.1 FANhyb_rscf00000465.1.g00005.1 FANhyb_rscf00000035.1.g00023.1 FANhyb_rscf00000331.1.g00011.1 FANhyb_rscf00000162.1.g00002.1 FANhyb_rscf00000207.1.g00012.1 FANhyb_rscf00000036.1.g00026.1
FANhyb_icon00014862_a.1.g00001.1 FANhyb_rscf00001993.1.g00002.1 FANhyb_rscf00000181.1.g00014.1 FANhyb_rscf00007327.1.g00001.1 FANhyb_rscf00001097.1.g00004.1 FANhyb_rscf00000051.1.g00013.1 FANhyb_icon00012207_a.1.g00001.1 FANhyb_rscf00000809.1.g00008.1 FANhyb_rscf00000815.1.g00006.1 FANhyb_rscf00000827.1.g00004.1 FANhyb_rscf00000050.1.g00017.1 FANhyb_rscf00001031.1.g00002.1 FANhyb_icon00004693_a.1.g00001.1 FANhyb_rscf00000405.1.g00004.1 FANhyb_rscf00001045.1.g00005.1 FANhyb_rscf00000656.1.g00002.1 FANhyb_icon00023795_a.1.g00001.1 FANhyb_rscf00000005.1.g00048.1 FANhyb_rscf00001460.1.g00002.1 FANhyb_rscf00003910.1.g00001.1 FANhyb_rscf00000051.1.g00014.1 FANhyb_rscf00000018.1.g00016.1 FANhyb_icon00018236_a.1.g00001.1 FANhyb_rscf00003784.1.g00001.1 FANhyb_icon00008596_a.1.g00001.1
FANhyb_rscf00000930.1.g00005.1 FANhyb_rscf00000360.1.g00009.1 FANhyb_rscf00002356.1.g00002.1 FANhyb_rscf00000854.1.g00006.1 FANhyb_rscf00000064.1.g00014.1 FANhyb_icon00018715_a.1.g00001.1 FANhyb_rscf00000207.1.g00006.1 FANhyb_rscf00000092.1.g00001.1 FANhyb_rscf00000104.1.g00014.1 FANhyb_rscf00000410.1.g00007.1 FANhyb_rscf00000042.1.g00008.1 FANhyb_icon00031384_a.1.g00001.1 FANhyb_icon19452017_s.1.g00001.1 FANhyb_icon00004021_a.1.g00001.1 FANhyb_rscf00000961.1.g00005.1 FANhyb_icon00021539_a.1.g00001.1 FANhyb_rscf00003566.1.g00001.1 FANhyb_rscf00004607.1.g00001.1 FANhyb_rscf00001410.1.g00006.1 FANhyb_icon00015977_a.1.g00001.1 FANhyb_rscf00002133.1.g00001.1 FANhyb_rscf00000420.1.g00003.1 FANhyb_icon00012952_a.1.g00001.1 FANhyb_rscf00000263.1.g00002.1 FANhyb_rscf00001319.1.g00001.1
FANhyb_rscf00000519.1.g00006.1 FANhyb_rscf00001795.1.g00002.1 FANhyb_rscf00000003.1.g00027.1 FANhyb_rscf00006561.1.g00001.1 FANhyb_rscf00000555.1.g00004.1 FANhyb_icon16595089_s.1.g00001.1 FANhyb_rscf00000086.1.g00014.1 FANhyb_icon00006481_a.1.g00001.1 FANhyb_rscf00000628.1.g00001.1 FANhyb_rscf00000997.1.g00004.1 FANhyb_rscf00000348.1.g00007.1 FANhyb_rscf00000534.1.g00002.1 FANhyb_rscf00001516.1.g00001.1 FANhyb_icon20512073_s.1.g00001.1 FANhyb_icon00032570_a.1.g00001.1 FANhyb_rscf00000457.1.g00002.1 FANhyb_rscf00000200.1.g00009.1 FANhyb_rscf00001727.1.g00001.1 FANhyb_icon16706045_s.1.g00001.1 FANhyb_rscf00000779.1.g00006.1 FANhyb_rscf00000038.1.g00030.1 FANhyb_rscf00003314.1.g00001.1 FANhyb_rscf00004266.1.g00002.1 FANhyb_rscf00000002.1.g00006.1 FANhyb_rscf00000534.1.g00003.1
FANhyb_icon19853201_s.1.g00001.1 FANhyb_rscf00001302.1.g00006.1 FANhyb_rscf00001442.1.g00001.1 FANhyb_icon00038233_a.1.g00001.1 FANhyb_icon00005298_a.1.g00001.1 FANhyb_icon00017055_a.1.g00001.1 FANhyb_rscf00001795.1.g00003.1 FANhyb_rscf00000892.1.g00002.1 FANhyb_icon00000023_a.1.g00001.1 FANhyb_rscf00000439.1.g00001.1 FANhyb_rscf00001347.1.g00001.1 FANhyb_rscf00000398.1.g00002.1 FANhyb_rscf00006784.1.g00001.1 FANhyb_rscf00007134.1.g00001.1 FANhyb_rscf00001387.1.g00004.1 FANhyb_rscf00001424.1.g00001.1 FANhyb_icon00022138_a.1.g00001.1 FANhyb_rscf00000242.1.g00007.1 FANhyb_icon00005145_a.1.g00001.1 FANhyb_rscf00000339.1.g00003.1 FANhyb_rscf00000452.1.g00009.1 FANhyb_icon00004256_a.1.g00001.1 FANhyb_icon00049958_a.1.g00001.1 FANhyb_rscf00001041.1.g00003.1 FANhyb_rscf00000411.1.g00004.1
FANhyb_rscf00004376.1.g00001.1 FANhyb_rscf00000627.1.g00006.1 FANhyb_icon00009248_a.1.g00001.1 FANhyb_rscf00002556.1.g00001.1 FANhyb_icon00006697_a.1.g00001.1 FANhyb_icon00018991_a.1.g00001.1 FANhyb_icon00004534_a.1.g00001.1 FANhyb_rscf00000108.1.g00019.1 FANhyb_rscf00000376.1.g00002.1 FANhyb_rscf00007179.1.g00001.1 FANhyb_icon00003996_a.1.g00001.1 FANhyb_icon17694399_o.1.g00001.1 FANhyb_rscf00007145.1.g00001.1 FANhyb_rscf00000506.1.g00003.1 FANhyb_rscf00003707.1.g00001.1 FANhyb_rscf00002046.1.g00001.1 FANhyb_rscf00000894.1.g00004.1 FANhyb_icon00015464_a.1.g00001.1 FANhyb_rscf00001076.1.g00003.1 FANhyb_icon00006886_a.1.g00001.1 FANhyb_icon00021721_a.1.g00001.1 FANhyb_rscf00000456.1.g00012.1 FANhyb_rscf00000332.1.g00001.1 FANhyb_rscf00001857.1.g00002.1 FANhyb_rscf00001066.1.g00003.1
FANhyb_icon00053455_a.1.g00001.1 FANhyb_rscf00001399.1.g00005.1 FANhyb_rscf00000184.1.g00002.1 FANhyb_rscf00000025.1.g00002.1 FANhyb_icon00019294_a.1.g00001.1 FANhyb_rscf00001351.1.g00002.1 FANhyb_icon00024511_a.1.g00001.1 FANhyb_rscf00000425.1.g00005.1 FANhyb_rscf00001064.1.g00001.1 FANhyb_rscf00000152.1.g00006.1 FANhyb_icon00011653_a.1.g00001.1 FANhyb_rscf00000715.1.g00002.1 FANhyb_icon00009936_a.1.g00001.1 FANhyb_rscf00003191.1.g00001.1 FANhyb_rscf00002589.1.g00002.1 FANhyb_rscf00000088.1.g00001.1 FANhyb_rscf00003068.1.g00002.1 FANhyb_rscf00001235.1.g00002.1 FANhyb_rscf00000005.1.g00056.1 FANhyb_rscf00000142.1.g00002.1 FANhyb_icon00038460_a.1.g00001.1 FANhyb_rscf00000063.1.g00018.1 FANhyb_icon00028758_a.1.g00001.1 FANhyb_rscf00002174.1.g00001.1 FANhyb_icon00050427_a.1.g00001.1
FANhyb_rscf00000448.1.g00003.1 FANhyb_rscf00004612.1.g00001.1 FANhyb_icon00010586_a.1.g00001.1 FANhyb_rscf00003574.1.g00001.1 FANhyb_rscf00000921.1.g00001.1 FANhyb_rscf00000817.1.g00002.1 FANhyb_rscf00001134.1.g00001.1 FANhyb_icon00010282_a.1.g00001.1 FANhyb_icon00004881_a.1.g00001.1 FANhyb_rscf00000528.1.g00002.1 FANhyb_rscf00007472.1.g00001.1 FANhyb_rscf00001296.1.g00003.1 FANhyb_rscf00000415.1.g00008.1 FANhyb_rscf00000014.1.g00006.1 FANhyb_rscf00003076.1.g00002.1 FANhyb_icon00012091_a.1.g00001.1 FANhyb_icon00024405_a.1.g00001.1 FANhyb_rscf00001513.1.g00002.1 FANhyb_rscf00000002.1.g00034.1 FANhyb_rscf00005249.1.g00001.1 FANhyb_rscf00000023.1.g00028.1 FANhyb_icon18561389_s.1.g00001.1 FANhyb_icon00000360_a.1.g00001.1 FANhyb_rscf00002145.1.g00003.1 FANhyb_rscf00000048.1.g00010.1
FANhyb_rscf00000542.1.g00008.1 FANhyb_rscf00000075.1.g00001.1 FANhyb_rscf00000027.1.g00006.1 FANhyb_rscf00007209.1.g00001.1 FANhyb_rscf00000352.1.g00009.1 FANhyb_rscf00000265.1.g00009.1 FANhyb_rscf00000137.1.g00005.1 FANhyb_icon00011675_a.1.g00001.1 FANhyb_rscf00000129.1.g00011.1 FANhyb_rscf00000747.1.g00001.1 FANhyb_rscf00000154.1.g00013.1 FANhyb_rscf00001231.1.g00007.1 FANhyb_rscf00000065.1.g00005.1 FANhyb_rscf00004289.1.g00001.1
